16S rRNA modification in Thermococcus kodakarensis KOD1

Genome GCF_000009965.1 (Euryarchaeota); 6 of 16 orthologous groups present.

- RsmA, 16S rRNA A1518 and A1519 N6-dimethyltransferase RsmA/KsgA/DIM1 (COG0030; EC 2.1.1.182): TK_RS04435 (WP_011249850.1, 279 aa)
  adenosine(1518)/adenosine(1519) in 16S rRNA + 4 S-adenosyl-L-methionine = N(6)-dimethyladenosine(1518)/N(6)-dimethyladenosine(1519) in 16S rRNA + 4 S-adenosyl-L-homocysteine + 4 H(+)
- RsmB, 16S rRNA C967 or C1407 C5-methylase, RsmB/RsmF family (COG0144; EC 2.1.1.176): TK_RS01775 (WP_011249315.1, 312 aa), TK_RS04300 (WP_011249823.1, 309 aa), TK_RS09690 (WP_011250885.1, 450 aa), TK_RS10640 (WP_011251072.1, 383 aa), TK_RS11605 (WP_011251254.1, 450 aa)
  cytidine(967) in 16S rRNA + S-adenosyl-L-methionine = 5-methylcytidine(967) in 16S rRNA + S-adenosyl-L-homocysteine + H(+)
- RsmC, 16S rRNA G1207 or 23S rRNA G1835 methylase RsmC/RlmG (COG2813; EC 2.1.1.172;EC 2.1.1.174): TK_RS11750 (WP_011250458.1, 195 aa)
  guanosine(1207) in 16S rRNA + S-adenosyl-L-methionine = N(2)-methylguanosine(1207) in 16S rRNA + S-adenosyl-L-homocysteine + H(+); guanosine(1835) in 23S rRNA + S-adenosyl-L-methionine = N(2)-methylguanosine(1835) in 23S rRNA + S-adenosyl-L-homocysteine + H(+)
- IMP4, rRNA maturation protein Rpf1 (COG2136): TK_RS03050 (WP_011249568.1, 208 aa)
- Nop10, rRNA maturation protein Nop10 (COG2260): TK_RS05410 (WP_011250052.1, 59 aa)
- GAR1, rRNA processing protein Gar1 (COG3277): TK_RS11515 (WP_011251236.1, 115 aa)
Not found in this genome: RsmD (COG0742), RsmE (COG1385), RsmG (COG0357), RmsH (COG0275), RsmI (COG0313), RimM (COG0806), RsuA (COG1187), YbeY (COG0319), Tsr3 (COG2042), RlmE (COG0293)
